Other glycan degradation - Glutamicibacter halophytocola
KEGG pathway gar00511
Organism: Glutamicibacter halophytocola (Prokaryotes > Bacteria > Actinomycetota > Glutamicibacter)
The steps and any description are KEGG's general ones. This genome's genes are matched to them by orthology.
Class: Metabolism > Glycan biosynthesis and metabolism

Genes:
  AOZ07_03655: alpha-mannosidase [K01191; EC 3.2.1.24]
  AOZ07_17540: beta-mannosidase [K01192; EC 3.2.1.25]
